RNA processing > RNA splicing > spliceosome-associated non-snRNP MOS4-associated complex (MAC) > associated components > MAC7 component
Ostreococcus lucimarinus, MapMan bin assignment (Mercator4 X4, Ensembl Plants 39)

Identifier: 16.4.5.2.3
Parent bin: RNA processing > RNA splicing > spliceosome-associated non-snRNP MOS4-associated complex (MAC) > associated components

Genes assigned to this bin (1):
- OSTLU_38450 (hypothetical protein)
